Base excision repair - Carnobacterium sp. 17-4
KEGG pathway crn03410
Organism: Carnobacterium sp. 17-4 (Prokaryotes > Bacteria > Bacilli > Carnobacterium)
Genes are placed on KEGG's reference pathway by orthology. The organism may not use every step.
Class: Genetic Information Processing > Replication and repair

Genes
  exoAA (CAR_c18630): exodeoxyribonuclease III [K01142; EC 3.1.11.2]
  nfo (CAR_c11460): deoxyribonuclease IV [K01151; EC 3.1.21.2]
  tag (CAR_c06420): DNA-3-methyladenine glycosylase I [K01246; EC 3.2.2.20]
  ligA (CAR_c16400): DNA ligase (NAD+) [K01972; EC 6.5.1.2]
  polA (CAR_c07290): DNA polymerase I [K02335; EC 2.7.7.7]
  yfhQ (CAR_c14090): A/G-specific adenine glycosylase [K03575; EC 3.2.2.31]
  ung (CAR_c18720): uracil-DNA glycosylase [K03648; EC 3.2.2.27]
  yxlJ (CAR_c11340): DNA-3-methyladenine glycosylase [K03652; EC 3.2.2.21]
  recJ (CAR_c12570): single-stranded-DNA-specific exonuclease [K07462; EC 3.1.-.-]
  mutM (CAR_c07300): formamidopyrimidine-DNA glycosylase [K10563; EC 3.2.2.23, 4.2.99.18]
  nth1 (CAR_c10440): endonuclease III [K10773; EC 3.2.2.-, 4.2.99.18]
  nth2 (CAR_c22930): endonuclease III [K10773; EC 3.2.2.-, 4.2.99.18]
  nth3 (CAR_c23260): endonuclease III [K10773; EC 3.2.2.-, 4.2.99.18]
